# Nutrient uptake > nitrogen assimilation > systemic nitrogen signalling > CEP-receptor kinase (CEPR)

Organism: Glycine max
Source: MapMan bin assignment (PLAZA 5.0)

Genes assigned to this bin (3):
- LOC100789704 (receptor-like protein kinase HSL1-like)
- LOC100808284 (receptor protein-tyrosine kinase CEPR1)
- LOC100785822 (receptor protein-tyrosine kinase CEPR1)

Identifier: 25.1.1.2
Parent bin: Nutrient uptake > nitrogen assimilation > systemic nitrogen signalling
